A KEGG organism pathway
Organism: Mycoplasmopsis felis (Prokaryotes > Bacteria > Mycoplasmatota > Mycoplasmopsis)
Genes are placed on KEGG's reference pathway by orthology. The organism may not use every step.

## Reactions
- D-Fructose 6-phosphate => D-Fructose 1,6-bisphosphate. ATP + D-Fructose 6-phosphate <=> ADP + D-Fructose 1,6-bisphosphate (R00756, EC 2.7.1.11). Catalysed by 6-phosphofructokinase 1: pfkA (JPM2_2060).
- D-Fructose 1,6-bisphosphate <=> D-Glyceraldehyde 3-phosphate. D-Fructose 1,6-bisphosphate <=> Glycerone phosphate + D-Glyceraldehyde 3-phosphate (R01068, EC 4.1.2.13). Catalysed by fructose-bisphosphate aldolase, class II: JPM2_2370.
- D-Glyceraldehyde 3-phosphate <=> Glycerone phosphate (R01015, EC 5.3.1.1). Catalysed by triosephosphate isomerase (TIM): tpiA (JPM2_6790).
- D-Fructose 1-phosphate <=> Glycerone phosphate + D-Glyceraldehyde (R02568, EC 4.1.2.13). Catalysed by fructose-bisphosphate aldolase, class II: JPM2_2370.
- D-Fructose 1-phosphate => D-Fructose 1,6-bisphosphate. ATP + D-Fructose 1-phosphate <=> ADP + D-Fructose 1,6-bisphosphate (R13203, EC 2.7.1.56). Catalysed by 1-phosphofructokinase: fruK (JPM2_4950).
- D-Fructose => D-Fructose 1-phosphate. Protein N(pi)-phospho-L-histidine + D-Fructose <=> Protein histidine + D-Fructose 1-phosphate (R03232, EC 2.7.1.202). Catalysed by fructose PTS system EIIBC or EIIC component: JPM2_4960, JPM2_4970.
- D-Allose 6-phosphate <=> D-Allulose 6-phosphate (R09030, EC 5.3.1.6). Catalysed by ribose 5-phosphate isomerase B: JPM2_4520.

Name of this pathway: Fructose and mannose metabolism - Mycoplasmopsis felis
KEGG pathway mfel00051
Class: Metabolism > Carbohydrate metabolism
